Organism: Secundilactobacillus odoratitofui DSM 19909 = JCM 15043. Proteins placed by automatic annotation (unreviewed entries).

Sub-pathway: CDP-diacylglycerol from sn-glycerol 3-phosphate
Step 3 of 3: phosphatidate cytidylyltransferase (EC 2.7.7.41). Genes: FD04_GL001175 (A0A0R1LYA6)
  a 1,2-diacyl-sn-glycero-3-phosphate + CTP + H(+) = a CDP-1,2-diacyl-sn-glycerol + diphosphate [RHEA:16229]

Pathway: CDP-diacylglycerol biosynthesis (phospholipid metabolism) in Secundilactobacillus odoratitofui DSM 19909 = JCM 15043.
